# metformin pharmacokinetics pathway

Organism: Ictidomys tridecemlineatus
Source: Rat Genome Database Pathway Ontology annotations
Evidence codes: ISO sequence orthology

The pathway of processing - absorption, distribution, metabolism or elimination - of metformin, an anti-diabetic drug used in the treatment of type 2 diabetes mellitus. Metformin is widely distributed in various tissues. Meformin is excreted unchanged and several transporters are involved in its tissue uptake and elimination. Genetic variations can result in changes in the availability of the drug.

Genes annotated directly (5):
- Slc29a4 (solute carrier family 29 member 4): ISO PMID:22722338
- LOC101965804 (solute carrier family 22 member 1): ISO PMID:22722338
- Slc22a3 (solute carrier family 22 member 3): ISO PMID:22722338
- Slc22a2 (solute carrier family 22 member 2): ISO PMID:22722338
- Slc47a1 (solute carrier family 47 member 1): ISO PMID:22722338

Identifier: PW:0001489
Parent terms: is a metformin drug pathway
